# Peroxisome - Humidisolicoccus flavus
KEGG pathway hfa04146
Organism: Humidisolicoccus flavus (Prokaryotes > Bacteria > Actinomycetota > Humidisolicoccus)
Genes are placed on KEGG's reference pathway by orthology. The organism may not use every step.
Class: Cellular Processes > Transport and catabolism

[Genes]
  U2H20_09360: acyl-CoA dehydrogenase [K00232; EC 1.3.3.6]
  U2H20_03290: AMP-dependent synthetase/ligase [K01897; EC 6.2.1.3]
  nudC (U2H20_00495): (GenBank) NAD(+) diphosphatase [K03426; EC 3.6.1.22]
  U2H20_06635: NADP-dependent isocitrate dehydrogenase [K00031; EC 1.1.1.42]
  U2H20_03660: catalase [K03781; EC 1.11.1.6]
  U2H20_02710: superoxide dismutase [K04564; EC 1.15.1.1]
